D-gluconate degradation in Aegithalos caudatus

Class: Carbohydrate acid metabolism. Proteins placed by automatic annotation (unreviewed entries).

Member: gluconokinase (EC 2.7.1.12). Genes: Idnk (AEGCAU_R08332, A0A850XPR0)
  D-gluconate + ATP = 6-phospho-D-gluconate + ADP + H(+) [RHEA:19433]
